KBase model GCF_000021965.1, a genome-scale metabolic model of Methanosphaerula palustris E1-9c: subsystems with one or two reactions
The model file names no subsystems; reactions are grouped by the subsystem or pathway that their identifiers have in BiGG, VMH, KEGG or MetaCyc, so a group may be only a fragment of its pathway.

Oxidative Phosphorylation
1. succinate dehyrdogenase (rxn10126_c0)
   FADH2 + Ubiquinone-8 => FAD + H+ + Ubiquinol-8  (cytosol)
   Genes: tfrB and tfrA

(aminomethyl)phosphonate degradation
1. diphosphate phosphohydrolase (rxn00001_c0), EC 3.6.1.1
   H2O + PPi => 2 Phosphate + H+  (cytosol)
   Genes: MPAL_RS09090

Methionine Metabolism
1. L-Serine hydro-lyase (adding homocysteine) (rxn00953_c0), EC 4.2.1.22
   L-Serine + Homocysteine <=> H2O + Cystathionine  (cytosol)
   Genes: MPAL_RS05755

Cysteine Metabolism
1. O3-acetyl-L-serine:thiosulfate 2-amino-2-carboxyethyltransferase (reducing, L-cysteine-forming) (rxn05733_c0), EC 2.5.1.47, 2.5.1.49
   H2S2O3 + O-Acetyl-L-serine + trdrd => Acetate + H+ + Sulfite + L-Cysteine + trdox  (cytosol)
   Genes: cysK

Transport, Vacuolar
1. H2Ot5 (rxn05319_c0)
   H2O [cytosol] => H2O [extracellular space]

Inositol phosphate metabolism
1. 1D-myo-Inositol 1-phosphate phosphohydrolase (rxn00881_c0), EC 3.1.3.25
   H2O + Inositol 1-phosphate => Phosphate + L-Inositol  (cytosol)
   Genes: MPAL_RS11680
2. 1D-myo-Inositol 4-phosphate phosphohydrolase (rxn00882_c0), EC 3.1.3.25
   H2O + Inositol 4-phosphate => Phosphate + L-Inositol  (cytosol)
   Genes: MPAL_RS11680

Purine and Pyrimidine Biosynthesis
1. dihydroorotic acid (menaquinone-8) (rxn08336_c0), EC 1.3.3.1
   S-Dihydroorotate + Menaquinone 8 => Orotate + Menaquinol 8  (cytosol)
   Genes: MPAL_RS08675 and MPAL_RS08670

Phenylalanine metabolism
1. acetaldehyde:NAD+ oxidoreductase (CoA-acetylating) (rxn00171_c0), EC 1.2.1.10
   NAD + CoA + Acetaldehyde <=> NADH + Acetyl-CoA + H+  (cytosol)
   Genes: ercA
2. L-Phenylalanine:2-oxoglutarate aminotransferase (rxn00493_c0), EC 2.6.1.1, 2.6.1.5, 2.6.1.57
   2-Oxoglutarate + L-Phenylalanine <=> L-Glutamate + Phenylpyruvate  (cytosol)
   Genes: MPAL_RS00345

Peptidoglycan Metabolism
1. Undecaprenyl-diphospho-N-acetylmuramoyl-(N-acetylglucosamine)- (rxn03406_c0), EC 6.3.1.2
   ATP + NH3 + Undecaprenyl-diphospho-N-acetylmuramoyl-(N-acetylglucosamine)-L-alanyl-D-glutamyl-L-lysyl-D-alanyl-D-alanine => ADP + Phosphate + H+ + Undecaprenyl-diphospho-N-acetylmuramoyl-(N-acetylglucosamine)-L-alanyl-D-glutaminyl-L-lysyl-D-alanyl-D-alanine  (cytosol)
   Genes: glnA

Synthesis and degradation of ketone bodies
1. acetyl-CoA:acetoacetyl-CoA C-acetyltransferase (thioester-hydrolysing, carboxymethyl-forming) (rxn01454_c0), EC 2.3.3.10, 4.1.3.5
   H2O + Acetyl-CoA + Acetoacetyl-CoA => CoA + H+ + HMG-CoA  (cytosol)
   Genes: MPAL_RS12520

Galactose metabolism
1. ATP:D-tagatose-6-phosphate 1-phosphotransferase (rxn02314_c0), EC 2.7.1.11, 2.7.1.144, 2.7.1.56
   ATP + D-Tagatose 6-phosphate <=> ADP + H+ + D-Tagatose 1,6-biphosphate  (cytosol)
   Genes: pfkB
2. UDPglucose 4-epimerase (rxn00214_c0), EC 5.1.3.2
   UDP-glucose <=> UDP-galactose  (cytosol)
   Genes: MPAL_RS10655 and MPAL_RS10945 and MPAL_RS10070 and MPAL_RS04470

superpathway of chorismate metabolism
1. GTP 7,8-8,9-dihydrolase (rxn00299_c0), EC 3.5.4.16
   H2O + GTP => Formate + H+ + 7,8-Dihydroneopterin 3'-triphosphate  (cytosol)
   Genes: mptA
2. 1,4-dihydroxy-2-naphthoate octaprenyltransferase (rxn08333_c0), EC 2.5.1.74
   1-4-Dihydroxy-2-naphthoate + Farnesylfarnesylgeraniol => CO2 + PPi + 2-Demethylmenaquinol 8  (cytosol)

Lysine degradation
1. 6-Amino-2-oxohexanoate cyclation (rxn02916_c0)
   2-Oxo-6-aminocaproate => H2O + H+ + delta1-Piperideine-2-carboxylate  (cytosol)

Nitrogen metabolism
1. carbonate hydro-lyase (carbon-dioxide-forming) (rxn00102_c0), EC 4.2.1.1
   H+ + H2CO3 <=> H2O + CO2  (cytosol)
   Genes: MPAL_RS02550
2. reduced ferredoxin:dinitrogen oxidoreductase (ATP-hydrolysing) (rxn06874_c0), EC 1.18.6.1
   16 H2O + 16 ATP + N2 + 8 Reducedferredoxin <=> 16 ADP + 16 Phosphate + 2 NH3 + 6 H+ + 8 Oxidizedferredoxin + H2  (cytosol)
   Genes: nifD or nifK or nifH

Citric Acid Cycle
1. fumarate reductase (rxn08527_c0), EC 1.3.99.1
   Fumarate + Menaquinol 8 <=> Succinate + Menaquinone 8  (cytosol)
   Genes: tfrA or (tfrB and tfrA)
2. fumarate reductase (rxn08528_c0), EC 1.3.99.1
   Fumarate + 2-Demethylmenaquinol 8 <=> Succinate + 2-Demethylmenaquinone 8  (cytosol)
   Genes: tfrA or (tfrB and tfrA)

rubber biosynthesis
1. Farnesyl diphosphate:Isopentenyl diphosphate farnesyl cistransferase (rxn03843_c0), EC 2.5.1.-
   Isopentenyldiphosphate + Farnesyldiphosphate => PPi + H+ + trans,trans,cis-Geranylgeranyl diphosphate  (cytosol)
   Genes: MPAL_RS00575

Glutathione metabolism
1. L-cysteinylglycine dipeptidase (rxn00650_c0), EC 3.4.11.1, 3.4.11.2, 3.4.11.23
   H2O + Cys-Gly <=> Glycine + L-Cysteine  (cytosol)
   Genes: map
2. glutathione gamma-glutamylaminopeptidase (rxn00350_c0), EC 2.3.2.2, 3.4.19.13
   L-Glutamate + Cys-Gly => H2O + GSH  (cytosol)

adenosylcobalamin biosynthesis II (aerobic)
1. S-adenosyl-L-methionine:uroporphyrinogen-III C-methyltransferase (rxn05005_c0), EC 2.1.1.107
   S-Adenosyl-L-methionine + UroporphyrinogenIII <=> S-Adenosyl-homocysteine + H+ + Precorrin 1  (cytosol)
   Genes: cobA
2. S-adenosyl-L-methionine:precorrin-1 C-methyltransferase (rxn05006_c0), EC 2.1.1.107
   S-Adenosyl-L-methionine + Precorrin 1 <=> S-Adenosyl-homocysteine + Precorrin 2  (cytosol)
   Genes: cobA

Transport, extracellular
1. L-lactate reversible transport via proton symport (rxn05602_c0)
   H+ [extracellular space] + L-Lactate [extracellular space] <=> H+ [cytosol] + L-Lactate [cytosol]
   Genes: MPAL_RS03580
2. calcium transport in/out via proton antiporter (rxn05514_c0), EC 2.A.19.-.-
   Ca2+ [extracellular space] + H+ [cytosol] => Ca2+ [cytosol] + H+ [extracellular space]

Butanoate metabolism
1. Acetoacetate:CoA ligase (AMP-forming) (rxn00988_c0), EC 6.2.1.16
   ATP + CoA + Acetoacetate => PPi + AMP + H+ + Acetoacetyl-CoA  (cytosol)
   Genes: MPAL_RS01345

Starch and sucrose metabolism
1. CTP:alpha-D-glucose-1-phosphate cytidylyltransferase (rxn00702_c0), EC 2.7.7.33
   CTP + Glucose-1-phosphate <=> PPi + CDP-glucose  (cytosol)
   Genes: rfbF

Vitamin B6 metabolism
1. O-Phospho-4-hydroxy-L-threonine phospho-lyase (adding water) (rxn03446_c0), EC 4.2.3.1
   H2O + 4-(Phosphonooxy)-threonine => Phosphate + 4-Hydroxy-L-threonine  (cytosol)
   Genes: thrC
2. Pyridoxal 5-phosphate synthase (rxn05144_c0)
   L-Glutamine + Glyceraldehyde3-phosphate + D-Ribulose5-phosphate => 3 H2O + Phosphate + Pyridoxal phosphate + L-Glutamate + H+  (cytosol)
   Genes: pdxT or pdxS

enterobacterial common antigen biosynthesis
1. UDP-N-acetyl-D-glucosamine:undecaprenyl-phosphate N-acetyl-D-glucosamine phosphotransferase (rxn08040_c0), EC 2.7.8.33
   UDP-N-acetylglucosamine + Undecaprenylphosphate <=> UMP + Undecaprenyl diphospho N-acetyl-glucosamine  (cytosol)
   Genes: MPAL_RS03585

aerobic respiration I (cytochrome c)
1. fumarate reductase complex (i.e. FRD, involved in anaerobic respiration, repressed in aerobic respiration) (rxn09272_c0), EC 1.3.5.1, 1.3.99.1
   Succinate + Ubiquinone-8 <=> Fumarate + Ubiquinol-8  (cytosol)
   Genes: tfrA or (tfrB and tfrA)

Benzoate degradation
1. 4-Carboxymuconolactone carboxy-lyase (rxn02483_c0), EC 4.1.1.44
   H+ + 4-Carboxymuconolactone => CO2 + 3-oxoadipate-enol-lactone  (cytosol)
   Genes: MPAL_RS12335

Fatty acid elongation
1. butanoyl-CoA:acetyl-CoA C-butanoyltransferase (rxn00874_c0), EC 2.3.1.16, 2.3.1.9
   Acetyl-CoA + Butyryl-CoA <=> CoA + 3-Oxohexanoyl-CoA  (cytosol)
   Genes: MPAL_RS12515

pyruvate to cytochrome bo oxidase electron transfer
1. pyruvic (cytochrome b1) dehydrogenase (rxn09167_c0), EC 1.2.2.2, 1.2.5.1
   H2O + Pyruvate + Ubiquinone-8 => CO2 + Acetate + Ubiquinol-8  (cytosol)
   Genes: MPAL_RS00705

long-chain fatty acid activation
1. acyl-coenzyme A ligase (rxn09449_c0), EC 6.2.1.3
   ATP + CoA + ocdca => PPi + AMP + H+ + strcoa  (cytosol)
   Genes: MPAL_RS01345
2. acyl-coenzyme A ligase (rxn05736_c0), EC 6.2.1.3
   ATP + CoA + Myristic acid => PPi + AMP + H+ + Myristoyl-CoA  (cytosol)
   Genes: MPAL_RS01345

Central Metabolism
1. 2-oxoglutarate synthase (rev) (rxn05939_c0), EC 1.2.7.3
   CO2 + H+ + Succinyl-CoA + Reducedferredoxin <=> CoA + 2-Oxoglutarate + Oxidizedferredoxin  (cytosol)
   Genes: (MPAL_RS09710 and MPAL_RS07560) or MPAL_RS09700 or (MPAL_RS07555 and MPAL_RS09705) or MPAL_RS09715

Carbon fixation pathways in prokaryotes
1. Succinate:(acceptor) oxidoreductase (rxn00288_c0), EC 1.3.99.1
   Fumarate + FADH2 => FAD + Succinate + H+  (cytosol)
   Genes: tfrB and tfrA

beta-Alanine metabolism
1. L-aspartate 1-carboxy-lyase (beta-alanine-forming) (rxn00346_c0), EC 4.1.1.11, 4.1.1.15
   L-Aspartate + H+ => CO2 + beta-Alanine  (cytosol)
2. 3-aminopropanal:NAD+ oxidoreductase (rxn00653_c0), EC 1.2.1.-, 1.2.1.19, 1.2.1.3
   NADH + 2 H+ + beta-Alanine <=> H2O + NAD + 3-Aminopropanal  (cytosol)
   Genes: MPAL_RS02860

arsenic detoxification (mammals)
1. arsenite transporter via uniport (rxn05507_c0)
   Arsenite [cytosol] <=> Arsenite [extracellular space]
   Genes: MPAL_RS03250

Aminobenzoate degradation
1. 4-Nitrophenyl phosphate phosphohydrolase (rxn02166_c0), EC 3.1.3.1, 3.1.3.2, 3.1.3.41
   H2O + 4-Nitrophenyl phosphate => Phosphate + PNP  (cytosol)
   Genes: MPAL_RS02145

superpathway of histidine, purine, and pyrimidine biosynthesis
1. (S)-dihydroorotate:quinone oxidoreductase (rxn08335_c0), EC 1.3.3.1, 1.3.5.2
   S-Dihydroorotate + Ubiquinone-8 => Orotate + Ubiquinol-8  (cytosol)
   Genes: MPAL_RS08675 and MPAL_RS08670

Transport, Outer Membrane Porin
1. Potassium uptake (rxn05206_c0), EC 1.A.1.-.-
   K+ [extracellular space] <=> K+ [cytosol]
   Genes: MPAL_RS09230

Fatty acid activation
1. fatty-acid--CoA ligase (octadecenoate) (rxn09448_c0)
   ATP + CoA + octadecenoate <=> PPi + AMP + Octadecenoyl-CoA  (cytosol)
   Genes: MPAL_RS01345

Fatty acid synthesis
1. Fatty acid biosynthesis (n-C18:0) (rxn10954_c0)
   8 H2O + 16 NADP + 7 CO2 + 7 ACP + Octadecanoyl-ACP => 16 NADPH + 15 H+ + Acetoacetyl-ACP + 7 Malonyl-acyl-carrierprotein-  (cytosol)

hydrogen oxidation II (aerobic, NAD)
1. Hydrogen:NAD+ oxidoreductase (rxn05887_c0), EC 1.12.1.2, 1.12.1.5
   NADH + H+ => NAD + H2  (cytosol)

Fatty Acid Metabolism
1. Fatty acid oxidation (n-C16:1) (rxn10663_c0)
   7 NADH + PPi + AMP + 8 Acetyl-CoA + 2 H+ + 6 FADH2 => 7 H2O + ATP + 7 NAD + 8 CoA + 6 FAD + hexadecenoate  (cytosol)

L-lysine biosynthesis I
1. L-Aspartate-4-semialdehyde hydro-lyase (adding pyruvate and cyclizing) (rxn01644_c0), EC 4.2.1.52
   Pyruvate + L-Aspartate4-semialdehyde => 2 H2O + H+ + Dihydrodipicolinate  (cytosol)

Teichoic acid biosynthesis
1. trans-hexaprenyltranstransferase (rxn03891_c0), EC 2.5.1.-, 2.5.1.30
   Isopentenyldiphosphate + all-trans-Hexaprenyl diphosphate => PPi + H+ + all-trans-Heptaprenyl diphosphate  (cytosol)

Carbon fixation in photosynthetic organisms
1. D-Fructose 6-phosphate:D-glyceraldehyde-3-phosphate glycolaldehyde transferase (rxn00785_c0), EC 2.2.1.1
   D-fructose-6-phosphate + Glyceraldehyde3-phosphate => D-Xylulose5-phosphate + D-Erythrose4-phosphate  (cytosol)
2. D-fructose-6-phosphate D-erythrose-4-phosphate-lyase (adding phosphate; acetyl-phosphate-forming) (rxn00548_c0), EC 4.1.2.22
   Phosphate + D-fructose-6-phosphate => H2O + Acetylphosphate + D-Erythrose4-phosphate  (cytosol)

Valine, leucine, and isoleucine metabolism
1. 3-isopropylmalate dehydrogenase (rxn13022_c0)
   NAD + 2-Isopropylmalate => NADH + CO2 + 4MOP  (cytosol)

Taurine and hypotaurine metabolism
1. acetyl-CoA:phosphate acetyltransferase (rxn00173_c0), EC 2.3.1.8
   CoA + Acetylphosphate => Phosphate + Acetyl-CoA  (cytosol)

Cell Envelope Biosynthesis
1. fatty-acyl-ACP hydrolase (rxn08437_c0), EC 3.1.2.14
   ACP + hexadecenoate => H2O + Hexadecenoyl-ACP  (cytosol)
2. fatty-acyl-ACP hydrolase (rxn08435_c0), EC 3.1.2.14
   ACP + tetradecenoate => H2O + Tetradecenoyl-ACP  (cytosol)

Alternate Carbon Metabolism
1. UDP-N-acetyl-D-glucosamine pyrophosphohydrolase (periplasm) (rxn09341_c0), EC 3.6.1.45
   2 H+ + UMP + N-Acetyl-D-glucosamine1-phosphate => H2O + UDP-N-acetylglucosamine  (cytosol)

L-leucine degradation I
1. 4-methyl-2-oxopentanoate:NAD+ oxidoreductase (CoA-mehtylpropanoylating) (rxn01207_c0), EC 1.2.1.25
   NAD + CoA + 4MOP => NADH + CO2 + Isovaleryl-CoA  (cytosol)

D-Alanine metabolism
1. D-AlanineD-Alanine ligase (ADP-forming) (rxn00851_c0), EC 6.3.2.4
   ATP + 2 D-Alanine => ADP + Phosphate + H+ + Ala-Ala  (cytosol)

Toluene degradation
1. 4-hydroxybenzaldehyde:NAD+ oxidoreductase (rxn00957_c0), EC 1.2.1.28, 1.2.1.64
   H2O + NAD + p-Hydroxybenzaldehyde => NADH + 2 H+ + 4-Hydroxybenzoate  (cytosol)

L-isoleucine degradation I
1. (S)-3-methyl-2-oxopentanoate:NAD+ 2-oxidoreductase (CoA-methylbutanoylating) (rxn02269_c0), EC 1.2.1.-, 1.2.1.25
   NAD + CoA + 3MOP => NADH + CO2 + 2-Methylbutyryl-CoA  (cytosol)

Threonine and Lysine Metabolism
1. diaminopimelate dehydrogenase (rxn10484_c0)
   NADPH + NH3 + 2 H+ + tetrahydrodipicolinate => NADP + meso-2,6-Diaminopimelate  (cytosol)

superpathway of purines degradation in plants
1. Guanosine aminohydrolase (rxn01547_c0), EC 3.5.4.15
   NH3 + Xanthosine => H2O + H+ + Guanosine  (cytosol)

superpathway of (Kdo)2-lipid A biosynthesis
1. D-arabinose-5-phosphate aldose-ketose-isomerase (rxn01117_c0), EC 5.3.1.13
   D-Ribulose5-phosphate => D-Arabinose5-phosphate  (cytosol)

Lipid A-core biosynthesis (E. coli K-12)
1. heptosyltransferase I (LPS core synthesis) (rxn08710_c0), EC 2.4.-.-
   3 H+ + kdo2-lipid a + ADP-L-glycero-D-manno-heptose => ADP + heptosyl-kdo2-lipidA  (cytosol)
2. heptosyltransferase II (LPS core synthesis) (rxn08711_c0), EC 2.-.-.-
   ADP-L-glycero-D-manno-heptose + heptosyl-kdo2-lipidA => ADP + heptosyl-heptosyl-kdo2-lipidA  (cytosol)

Nucleotide Salvage Pathway
1. Nucleoside triphosphate tripolyhydrolase (rxn09016_c0), EC 3.1.5.1
   Guanosine + Triphosphate => H2O + GTP  (cytosol)

Caffeine metabolism
1. rxn07760 (rxn07760_c0), EC 1.13.12.-
   H2O + NADP + Formaldehyde + XAN => NADPH + O2 + H+ + 1-Methylxanthine  (cytosol)
2. rxn07766 (rxn07766_c0), EC 1.13.12.-
   H2O + NADP + Formaldehyde + 1-Methylxanthine => NADPH + O2 + H+ + Theophylline  (cytosol)

Sulfur metabolism
1. Sulfite:ferricytochrome-c oxidoreductase (rxn00378_c0), EC 1.8.2.1
   Sulfate + 3 H+ + 2 Cytochrome c2+ => H2O + Sulfite + 2 Cytochrome c3+  (cytosol)